Organism: Leptodesmis sichuanensis A121, genome GCF_021379005.1 (Cyanobacteriota); 5 of 11 orthologous groups of one pathway present.

- Gdh, Glucose 1-dehydrogenase (COG1063; EC 1.1.1.47): KIK02_RS21765 (WP_233744607.1, 329 aa), KIK02_RS23510 (WP_233744931.1, 355 aa), KIK02_RS24600 (WP_233745131.1, 348 aa)
- Gnl, Gluconolactonase (COG3386; EC 3.1.1.17): KIK02_RS07085 (WP_233747909.1, 380 aa)
- GntF, Gluconate kinase (COG1070; EC 2.7.1.12): KIK02_RS11395 (WP_233748678.1, 450 aa)
- Gad, Gluconate dehydratase (COG4948; EC 4.2.1.39): KIK02_RS09295 (WP_233748315.1, 345 aa), KIK02_RS10195 (WP_233748472.1, 358 aa)
- GarK, Glycerate 2-kinase (COG1929; EC 2.7.1.165): KIK02_RS06090 (WP_273545945.1, 327 aa)
Not found in this genome: Gld (COG2303), GntK (COG3265), CutA (COG1529), CutB (COG1319), CutC (COG2080), GckA (COG2379)

Pathway or system: Non-phosphorylated Entner-Doudoroff pathway.
